Lysine biosynthesis in Zhongshania aliphaticivorans SM-2

Genome GCF_001586255.1 (Gammaproteobacteria); 11 of 12 orthologous groups present.

- MetL1, Aspartate kinase (COG0527; EC 2.7.2.4): AZF00_RS00240 (WP_008253213.1, 478 aa), AZF00_RS06335 (WP_008247080.1, 409 aa)
- Asd, Aspartate-semialdehyde dehydrogenase (COG0136; EC 1.2.1.11): AZF00_RS10545 (WP_008249649.1, 321 aa), AZF00_RS10550 (WP_008249647.1, 372 aa)
- DapA, 4-hydroxy-tetrahydrodipicolinate synthase (COG0329; EC 4.3.3.7): AZF00_RS12010 (WP_062383825.1, 292 aa), AZF00_RS12170 (WP_008248978.1, 291 aa)
- DapB, 4-hydroxy-tetrahydrodipicolinate reductase (COG0289; EC 1.17.1.8): AZF00_RS03410 (WP_040803655.1, 268 aa)
- DapD, Tetrahydrodipicolinate N-succinyltransferase (COG2171; EC 2.3.1.117): AZF00_RS12525 (WP_008248839.1, 345 aa)
- AbgB, N-acetyldiaminopimelate deacetylase (COG1473; EC 3.5.1.47): AZF00_RS06180 (WP_008247026.1, 398 aa)
- DapF, Diaminopimelate epimerase (COG0253; EC 5.1.1.7): AZF00_RS00985 (WP_062382488.1, 276 aa)
- LysA, Diaminopimelate decarboxylase (COG0019; EC 4.1.1.20): AZF00_RS00990 (WP_062382492.1, 415 aa)
- ARO8, 2-aminoadipate aminotransferase (COG1167; EC 2.6.1.39): AZF00_RS02490 (WP_062383012.1, 467 aa), AZF00_RS04500 (WP_008246266.1, 472 aa), AZF00_RS14955 (WP_040804164.1, 425 aa)
- LysX, LysW-2-aminoadipate ligase (COG0189; EC 6.3.2.43): AZF00_RS00190 (WP_008253196.1, 345 aa), AZF00_RS06380 (WP_062383432.1, 489 aa), AZF00_RS17125 (WP_008252529.1, 301 aa), AZF00_RS17360 (WP_062384399.1, 322 aa), AZF00_RS18550 (WP_062384724.1, 276 aa)
- Lys2b, 2-aminoadipate reductase (COG3320; EC 1.2.1.31): AZF00_RS10405 (WP_008249708.1, 511 aa), AZF00_RS13235 (WP_008248597.1, 662 aa)
Not found in this genome: Saccharopine reductase (COG1748)
